Disease: primary ciliary dyskinesia 6
Species: Mus musculus
Database: Rat Genome Database disease ontology annotations
Description: A primary ciliary dyskinesia that is characterized by partial outer dynein arm defect and has material basis in mutation in the TXNDC3 gene on the chromosome 7p14.1.
Identifier: DOID:0110606
Synonyms: CILD6
Parent terms: is a primary ciliary dyskinesia
Evidence codes: ISO sequence orthology

Genes annotated directly (1):
- Nme8 (NME/NM23 family member 8): ISO from CTD; ISO from OMIM; ISO from ClinVar PMID:16199547
